3-deoxy-D-manno-octulosonate biosynthesis in Methylobacterium aquaticum

Class: Carbohydrate biosynthesis. Proteins placed by automatic annotation (unreviewed entries).

Sub-pathway: 3-deoxy-D-manno-octulosonate from D-ribulose 5-phosphate
Step 2 of 3: 3-deoxy-8-phosphooctulonate synthase (EC 2.5.1.55). Genes: kdsA (Maq22A_c17045, A0A0C6FU10), kdsA (VP06_13960, A0A0J6SGT5)
  D-arabinose 5-phosphate + phosphoenolpyruvate + H2O = 3-deoxy-alpha-D-manno-2-octulosonate-8-phosphate + phosphate [RHEA:14053]
